# Carotenoid biosynthesis - Pseudomonas nunensis
KEGG pathway pnb00906
Organism: Pseudomonas nunensis (Prokaryotes > Bacteria > other Gammaproteobacteria > Pseudomonas)
Genes are placed on KEGG's reference pathway by orthology. The organism may not use every step.
Only part of this genome's gene assignments is listed here.
Class: Metabolism > Metabolism of terpenoids and polyketides

[Reactions]
- trans,trans-Farnesyl diphosphate => Presqualene diphosphate. 2 trans,trans-Farnesyl diphosphate <=> Diphosphate + Presqualene diphosphate (R00702, EC 2.5.1.96). Catalysed by 4,4'-diapophytoene synthase: NK667_27420.
- Presqualene diphosphate => 4,4'-Diapophytoene. Presqualene diphosphate <=> 4,4'-Diapophytoene + Diphosphate (R09793, EC 2.5.1.96). Catalysed by 4,4'-diapophytoene synthase: NK667_27420.
